# Thhalv10020691m.g targets

Organism: Eutrema salsugineum
Source: PlantRegMap
Method: promoter scan with the factor's binding motif, no further support

Genes with the motif in their promoter (1059):
Thhalv10014825m.g, Thhalv10006153m.g, Thhalv10010693m.g, Thhalv10015461m.g, Thhalv10027673m.g, Thhalv10002315m.g, Thhalv10003088m.g, Thhalv10019663m.g, Thhalv10027234m.g, Thhalv10014770m.g, Thhalv10016874m.g, Thhalv10025008m.g, Thhalv10022583m.g, Thhalv10002235m.g, Thhalv10018344m.g, Thhalv10004133m.g, Thhalv10025521m.g, Thhalv10009988m.g, Thhalv10023280m.g, Thhalv10000793m.g, Thhalv10016587m.g, Thhalv10018269m.g, Thhalv10001852m.g, Thhalv10014152m.g, Thhalv10008398m.g,
Thhalv10028509m.g, Thhalv10019356m.g, Thhalv10019609m.g, Thhalv10021361m.g, Thhalv10001723m.g, Thhalv10005777m.g, Thhalv10022846m.g, Thhalv10008407m.g, Thhalv10013379m.g, Thhalv10019550m.g, Thhalv10001970m.g, Thhalv10022511m.g, Thhalv10021076m.g, Thhalv10027424m.g, Thhalv10013556m.g, Thhalv10014272m.g, Thhalv10021887m.g, Thhalv10006191m.g, Thhalv10005640m.g, Thhalv10017820m.g, Thhalv10027902m.g, Thhalv10007919m.g, Thhalv10006961m.g, Thhalv10018361m.g, Thhalv10003031m.g,
Thhalv10016248m.g, Thhalv10025491m.g, Thhalv10013823m.g, Thhalv10013420m.g, Thhalv10003519m.g, Thhalv10000239m.g, Thhalv10017144m.g, Thhalv10010890m.g, Thhalv10028246m.g, Thhalv10018104m.g, Thhalv10007235m.g, Thhalv10026860m.g, Thhalv10029505m.g, Thhalv10019703m.g, Thhalv10005353m.g, Thhalv10027059m.g, Thhalv10021157m.g, Thhalv10000656m.g, Thhalv10020594m.g, Thhalv10016162m.g, Thhalv10008749m.g, Thhalv10020637m.g, Thhalv10027834m.g, Thhalv10022925m.g, Thhalv10019819m.g,
Thhalv10027315m.g, Thhalv10022882m.g, Thhalv10026026m.g, Thhalv10005284m.g, Thhalv10029076m.g, Thhalv10003488m.g, Thhalv10019639m.g, Thhalv10009448m.g, Thhalv10022462m.g, Thhalv10009093m.g, Thhalv10010820m.g, Thhalv10028979m.g, Thhalv10003224m.g, Thhalv10000206m.g, Thhalv10003924m.g, Thhalv10024394m.g, Thhalv10000025m.g, Thhalv10018391m.g, Thhalv10011640m.g, Thhalv10018602m.g, Thhalv10016794m.g, Thhalv10000977m.g, Thhalv10008502m.g, Thhalv10027023m.g, Thhalv10029437m.g,
Thhalv10017735m.g, Thhalv10013664m.g, Thhalv10000146m.g, Thhalv10019705m.g, Thhalv10029197m.g, Thhalv10007949m.g, Thhalv10016339m.g, Thhalv10022256m.g, Thhalv10012033m.g, Thhalv10008681m.g, Thhalv10015370m.g, Thhalv10013485m.g, Thhalv10016884m.g, Thhalv10017083m.g, Thhalv10009731m.g, Thhalv10014899m.g, Thhalv10022752m.g, Thhalv10014819m.g, Thhalv10016533m.g, Thhalv10003984m.g, Thhalv10012048m.g, Thhalv10003911m.g, Thhalv10005588m.g, Thhalv10009964m.g, Thhalv10009403m.g,
Thhalv10029307m.g, Thhalv10010886m.g, Thhalv10027466m.g, Thhalv10022996m.g, Thhalv10018136m.g, Thhalv10011557m.g, Thhalv10020820m.g, Thhalv10024457m.g, Thhalv10028428m.g, Thhalv10025592m.g, Thhalv10001110m.g, Thhalv10005667m.g, Thhalv10018478m.g, Thhalv10000688m.g, Thhalv10018769m.g, Thhalv10027965m.g, Thhalv10028873m.g, Thhalv10012007m.g, Thhalv10001616m.g, Thhalv10018369m.g, Thhalv10008595m.g, Thhalv10018479m.g, Thhalv10009175m.g, Thhalv10003281m.g, Thhalv10009552m.g,
Thhalv10000112m.g, Thhalv10029116m.g, Thhalv10009436m.g, Thhalv10028707m.g, Thhalv10017841m.g, Thhalv10023354m.g, Thhalv10011136m.g, Thhalv10028141m.g, Thhalv10017611m.g, Thhalv10004573m.g, Thhalv10004018m.g, Thhalv10024349m.g, Thhalv10026361m.g, Thhalv10010188m.g, Thhalv10005327m.g, Thhalv10008976m.g, Thhalv10021768m.g, Thhalv10007356m.g, Thhalv10007575m.g, Thhalv10005373m.g, Thhalv10024593m.g, Thhalv10025068m.g, Thhalv10017987m.g, Thhalv10025993m.g, Thhalv10019994m.g,
Thhalv10018362m.g, Thhalv10015621m.g, Thhalv10019199m.g, Thhalv10011432m.g, Thhalv10004859m.g, Thhalv10012665m.g, Thhalv10007681m.g, Thhalv10005596m.g, Thhalv10022201m.g, Thhalv10000169m.g, Thhalv10015776m.g, Thhalv10021902m.g, Thhalv10016383m.g, Thhalv10027429m.g, Thhalv10008849m.g, Thhalv10027432m.g, Thhalv10007963m.g, Thhalv10012131m.g, Thhalv10006382m.g, Thhalv10011551m.g, Thhalv10000210m.g, Thhalv10003164m.g, Thhalv10023321m.g, Thhalv10017287m.g, Thhalv10026639m.g,
Thhalv10014588m.g, Thhalv10006590m.g, Thhalv10007270m.g, Thhalv10022873m.g, Thhalv10018081m.g, Thhalv10002742m.g, Thhalv10017484m.g, Thhalv10019696m.g, Thhalv10013348m.g, Thhalv10023978m.g, Thhalv10017605m.g, Thhalv10014988m.g, Thhalv10013119m.g, Thhalv10005335m.g, Thhalv10010453m.g, Thhalv10016811m.g, Thhalv10000947m.g, Thhalv10000223m.g, Thhalv10002901m.g, Thhalv10023822m.g, Thhalv10010679m.g, Thhalv10020460m.g, Thhalv10016382m.g, Thhalv10011878m.g, Thhalv10003529m.g,
Thhalv10002878m.g, Thhalv10023991m.g, Thhalv10000642m.g, Thhalv10016109m.g, Thhalv10022022m.g, Thhalv10009907m.g, Thhalv10011711m.g, Thhalv10002091m.g, Thhalv10011945m.g, Thhalv10007619m.g, Thhalv10016110m.g, Thhalv10001849m.g, Thhalv10027150m.g, Thhalv10008711m.g, Thhalv10002233m.g, Thhalv10022299m.g, Thhalv10027406m.g, Thhalv10000942m.g, Thhalv10012239m.g, Thhalv10021756m.g, Thhalv10014337m.g, Thhalv10019488m.g, Thhalv10011634m.g, Thhalv10019475m.g, Thhalv10003675m.g,
Thhalv10021423m.g, Thhalv10012229m.g, Thhalv10016317m.g, Thhalv10005317m.g, Thhalv10028127m.g, Thhalv10029107m.g, Thhalv10011122m.g, Thhalv10020257m.g, Thhalv10017048m.g, Thhalv10020600m.g, Thhalv10023045m.g, Thhalv10013047m.g, Thhalv10013489m.g, Thhalv10005983m.g, Thhalv10020934m.g, Thhalv10009247m.g, Thhalv10006665m.g, Thhalv10005037m.g, Thhalv10028983m.g, Thhalv10026416m.g, Thhalv10013115m.g, Thhalv10012795m.g, Thhalv10028845m.g, Thhalv10000750m.g, Thhalv10025228m.g,
Thhalv10024215m.g, Thhalv10007962m.g, Thhalv10000096m.g, Thhalv10013262m.g, Thhalv10019131m.g, Thhalv10000689m.g, Thhalv10013122m.g, Thhalv10023236m.g, Thhalv10028185m.g, Thhalv10001065m.g, Thhalv10003812m.g, Thhalv10015038m.g, Thhalv10020817m.g, Thhalv10005324m.g, Thhalv10014691m.g, Thhalv10028063m.g, Thhalv10023706m.g, Thhalv10005056m.g, Thhalv10004184m.g, Thhalv10022131m.g, Thhalv10003404m.g, Thhalv10025096m.g, Thhalv10022581m.g, Thhalv10017846m.g, Thhalv10014488m.g,
Thhalv10024481m.g, Thhalv10017252m.g, Thhalv10003536m.g, Thhalv10011363m.g, Thhalv10004885m.g, Thhalv10022928m.g, Thhalv10009012m.g, Thhalv10028506m.g, Thhalv10011425m.g, Thhalv10020290m.g, Thhalv10009708m.g, Thhalv10007940m.g, Thhalv10012091m.g, Thhalv10020201m.g, Thhalv10019063m.g, Thhalv10014889m.g, Thhalv10024735m.g, Thhalv10025112m.g, Thhalv10000137m.g, Thhalv10019066m.g, Thhalv10009485m.g, Thhalv10003058m.g, Thhalv10010458m.g, Thhalv10011429m.g, Thhalv10001582m.g,
Thhalv10024136m.g, Thhalv10015520m.g, Thhalv10002995m.g, Thhalv10015765m.g, Thhalv10024420m.g, Thhalv10022977m.g, Thhalv10007043m.g, Thhalv10006270m.g, Thhalv10028431m.g, Thhalv10010353m.g, Thhalv10020141m.g, Thhalv10012387m.g, Thhalv10011167m.g, Thhalv10014705m.g, Thhalv10012466m.g, Thhalv10014820m.g, Thhalv10018183m.g, Thhalv10022562m.g, Thhalv10006802m.g, Thhalv10013183m.g, Thhalv10009671m.g, Thhalv10001207m.g, Thhalv10021596m.g, Thhalv10010300m.g, Thhalv10018650m.g,
Thhalv10018010m.g, Thhalv10017294m.g, Thhalv10028324m.g, Thhalv10024978m.g, Thhalv10021438m.g, Thhalv10004044m.g, Thhalv10009108m.g, Thhalv10014300m.g, Thhalv10027007m.g, Thhalv10026307m.g, Thhalv10001875m.g, Thhalv10009077m.g, Thhalv10022590m.g, Thhalv10017763m.g, Thhalv10027866m.g, Thhalv10016513m.g, Thhalv10005888m.g, Thhalv10020980m.g, Thhalv10029179m.g, Thhalv10007510m.g, Thhalv10003324m.g, Thhalv10005526m.g, Thhalv10011466m.g, Thhalv10013125m.g, Thhalv10020823m.g,
Thhalv10020773m.g, Thhalv10006071m.g, Thhalv10007009m.g, Thhalv10016782m.g, Thhalv10006127m.g, Thhalv10025205m.g, Thhalv10019531m.g, Thhalv10017117m.g, Thhalv10001566m.g, Thhalv10023271m.g, Thhalv10024832m.g, Thhalv10013600m.g, Thhalv10027602m.g, Thhalv10028479m.g, Thhalv10024332m.g, Thhalv10003723m.g, Thhalv10009576m.g, Thhalv10011645m.g, Thhalv10006363m.g, Thhalv10006647m.g, Thhalv10012981m.g, Thhalv10009515m.g, Thhalv10000098m.g, Thhalv10002875m.g, Thhalv10018282m.g,
Thhalv10021610m.g, Thhalv10014956m.g, Thhalv10005061m.g, Thhalv10026253m.g, Thhalv10022683m.g, Thhalv10010700m.g, Thhalv10028516m.g, Thhalv10023338m.g, Thhalv10019159m.g, Thhalv10005487m.g, Thhalv10027076m.g, Thhalv10019537m.g, Thhalv10010170m.g, Thhalv10011317m.g, Thhalv10006207m.g, Thhalv10012237m.g, Thhalv10006201m.g, Thhalv10003814m.g, Thhalv10026577m.g, Thhalv10003042m.g, Thhalv10019006m.g, Thhalv10019572m.g, Thhalv10018922m.g, Thhalv10007702m.g, Thhalv10018413m.g,
Thhalv10018712m.g, Thhalv10013571m.g, Thhalv10023041m.g, Thhalv10012244m.g, Thhalv10002459m.g, Thhalv10013917m.g, Thhalv10003995m.g, Thhalv10005940m.g, Thhalv10024605m.g, Thhalv10009756m.g, Thhalv10027142m.g, Thhalv10025176m.g, Thhalv10022704m.g, Thhalv10008116m.g, Thhalv10002844m.g, Thhalv10024294m.g, Thhalv10002779m.g, Thhalv10015473m.g, Thhalv10021481m.g, Thhalv10003209m.g, Thhalv10018805m.g, Thhalv10012447m.g, Thhalv10015620m.g, Thhalv10007019m.g, Thhalv10024876m.g,
Thhalv10005685m.g, Thhalv10000668m.g, Thhalv10000123m.g, Thhalv10007875m.g, Thhalv10007869m.g, Thhalv10004365m.g, Thhalv10005493m.g, Thhalv10029272m.g, Thhalv10022476m.g, Thhalv10029466m.g, Thhalv10020356m.g, Thhalv10010221m.g, Thhalv10011952m.g, Thhalv10018704m.g, Thhalv10007268m.g, Thhalv10000963m.g, Thhalv10011306m.g, Thhalv10000174m.g, Thhalv10002947m.g, Thhalv10022455m.g, Thhalv10010226m.g, Thhalv10024062m.g, Thhalv10023620m.g, Thhalv10003569m.g, Thhalv10009597m.g,
Thhalv10022851m.g, Thhalv10023219m.g, Thhalv10017741m.g, Thhalv10012903m.g, Thhalv10011754m.g, Thhalv10004796m.g, Thhalv10001459m.g, Thhalv10008352m.g, Thhalv10017830m.g, Thhalv10017797m.g, Thhalv10028107m.g, Thhalv10013844m.g, Thhalv10021836m.g, Thhalv10000047m.g, Thhalv10017646m.g, Thhalv10005697m.g, Thhalv10017776m.g, Thhalv10028867m.g, Thhalv10006620m.g, Thhalv10009510m.g, Thhalv10021852m.g, Thhalv10018336m.g, Thhalv10017810m.g, Thhalv10028620m.g, Thhalv10006505m.g,
Thhalv10001181m.g, Thhalv10023982m.g, Thhalv10011199m.g, Thhalv10017967m.g, Thhalv10021487m.g, Thhalv10016132m.g, Thhalv10001035m.g, Thhalv10008417m.g, Thhalv10022692m.g, Thhalv10027243m.g, Thhalv10001905m.g, Thhalv10018806m.g, Thhalv10000981m.g, Thhalv10000184m.g, Thhalv10011289m.g, Thhalv10012709m.g, Thhalv10011812m.g, Thhalv10006562m.g, Thhalv10022630m.g, Thhalv10008194m.g, Thhalv10009079m.g, Thhalv10005979m.g, Thhalv10029427m.g, Thhalv10017554m.g, Thhalv10025786m.g,
Thhalv10018236m.g, Thhalv10019727m.g, Thhalv10015813m.g, Thhalv10001889m.g, Thhalv10028639m.g, Thhalv10014571m.g, Thhalv10024511m.g, Thhalv10009938m.g, Thhalv10018137m.g, Thhalv10000666m.g, Thhalv10028897m.g, Thhalv10000459m.g, Thhalv10006352m.g, Thhalv10023835m.g, Thhalv10027252m.g, Thhalv10028206m.g, Thhalv10016892m.g, Thhalv10003347m.g, Thhalv10027392m.g, Thhalv10011311m.g, Thhalv10007055m.g, Thhalv10024909m.g, Thhalv10004205m.g, Thhalv10004508m.g, Thhalv10000395m.g,
Thhalv10015434m.g, Thhalv10011360m.g, Thhalv10016989m.g, Thhalv10019264m.g, Thhalv10020704m.g, Thhalv10001098m.g, Thhalv10000427m.g, Thhalv10014168m.g, Thhalv10027596m.g, Thhalv10025167m.g, Thhalv10007959m.g, Thhalv10011638m.g, Thhalv10028325m.g, Thhalv10002256m.g, Thhalv10016998m.g, Thhalv10019211m.g, Thhalv10024397m.g, Thhalv10022958m.g, Thhalv10002360m.g, Thhalv10000916m.g, Thhalv10025659m.g, Thhalv10003243m.g, Thhalv10023059m.g, Thhalv10012472m.g, Thhalv10017953m.g,
Thhalv10005728m.g, Thhalv10015011m.g, Thhalv10028617m.g, Thhalv10015510m.g, Thhalv10002404m.g, Thhalv10006479m.g, Thhalv10024150m.g, Thhalv10001130m.g, Thhalv10000673m.g, Thhalv10000657m.g, Thhalv10017995m.g, Thhalv10012651m.g, Thhalv10026799m.g, Thhalv10012856m.g, Thhalv10009873m.g, Thhalv10023339m.g, Thhalv10003878m.g, Thhalv10021377m.g, Thhalv10002227m.g, Thhalv10006157m.g, Thhalv10027933m.g, Thhalv10018309m.g, Thhalv10021181m.g, Thhalv10009154m.g, Thhalv10017190m.g,
Thhalv10011415m.g, Thhalv10023193m.g, Thhalv10018093m.g, Thhalv10014635m.g, Thhalv10002426m.g, Thhalv10023119m.g, Thhalv10019755m.g, Thhalv10014617m.g, Thhalv10010295m.g, Thhalv10007021m.g, Thhalv10016083m.g, Thhalv10023944m.g, Thhalv10002707m.g, Thhalv10003110m.g, Thhalv10021521m.g, Thhalv10002955m.g, Thhalv10027750m.g, Thhalv10024452m.g, Thhalv10010087m.g, Thhalv10018267m.g, Thhalv10009033m.g, Thhalv10011958m.g, Thhalv10027320m.g, Thhalv10007600m.g, Thhalv10022771m.g,
Thhalv10001248m.g, Thhalv10021903m.g, Thhalv10018425m.g, Thhalv10017441m.g, Thhalv10023416m.g, Thhalv10015448m.g, Thhalv10022687m.g, Thhalv10014111m.g, Thhalv10022841m.g, Thhalv10019861m.g, Thhalv10015301m.g, Thhalv10020921m.g, Thhalv10006817m.g, Thhalv10006588m.g, Thhalv10000080m.g, Thhalv10025406m.g, Thhalv10012996m.g, Thhalv10010354m.g, Thhalv10027549m.g, Thhalv10029332m.g, Thhalv10008470m.g, Thhalv10028711m.g, Thhalv10008600m.g, Thhalv10013558m.g, Thhalv10007642m.g,
Thhalv10027109m.g, Thhalv10008536m.g, Thhalv10025744m.g, Thhalv10013462m.g, Thhalv10027339m.g, Thhalv10016000m.g, Thhalv10022516m.g, Thhalv10023712m.g, Thhalv10004927m.g, Thhalv10021309m.g, Thhalv10008936m.g, Thhalv10005555m.g, Thhalv10006991m.g, Thhalv10000471m.g, Thhalv10016459m.g, Thhalv10023231m.g, Thhalv10012280m.g, Thhalv10028312m.g, Thhalv10012890m.g, Thhalv10007477m.g, Thhalv10022517m.g, Thhalv10010198m.g, Thhalv10008369m.g, Thhalv10019607m.g, Thhalv10029481m.g,
Thhalv10027389m.g, Thhalv10017973m.g, Thhalv10023277m.g, Thhalv10016004m.g, Thhalv10006082m.g, Thhalv10029289m.g, Thhalv10028538m.g, Thhalv10027543m.g, Thhalv10009645m.g, Thhalv10021242m.g, Thhalv10019775m.g, Thhalv10000334m.g, Thhalv10023055m.g, Thhalv10027335m.g, Thhalv10000920m.g, Thhalv10026632m.g, Thhalv10011623m.g, Thhalv10029223m.g, Thhalv10017945m.g, Thhalv10024427m.g, Thhalv10014093m.g, Thhalv10026155m.g, Thhalv10002557m.g, Thhalv10023104m.g, Thhalv10002275m.g,
Thhalv10004601m.g, Thhalv10018126m.g, Thhalv10007691m.g, Thhalv10011326m.g, Thhalv10026098m.g, Thhalv10015749m.g, Thhalv10023992m.g, Thhalv10013440m.g, Thhalv10008153m.g, Thhalv10007115m.g, Thhalv10021303m.g, Thhalv10014289m.g, Thhalv10023185m.g, Thhalv10012939m.g, Thhalv10011451m.g, Thhalv10005217m.g, Thhalv10014150m.g, Thhalv10019781m.g, Thhalv10019508m.g, Thhalv10028409m.g, Thhalv10021059m.g, Thhalv10003229m.g, Thhalv10002058m.g, Thhalv10027926m.g, Thhalv10001313m.g,
Thhalv10008199m.g, Thhalv10021263m.g, Thhalv10023409m.g, Thhalv10014607m.g, Thhalv10014559m.g, Thhalv10001517m.g, Thhalv10022884m.g, Thhalv10016588m.g, Thhalv10017529m.g, Thhalv10026426m.g, Thhalv10004276m.g, Thhalv10012144m.g, Thhalv10029346m.g, Thhalv10025904m.g, Thhalv10001362m.g, Thhalv10019799m.g, Thhalv10020853m.g, Thhalv10001925m.g, Thhalv10012068m.g, Thhalv10017311m.g, Thhalv10025216m.g, Thhalv10028655m.g, Thhalv10000669m.g, Thhalv10015677m.g, Thhalv10007025m.g,
Thhalv10023394m.g, Thhalv10017710m.g, Thhalv10027663m.g, Thhalv10019411m.g, Thhalv10018437m.g, Thhalv10015764m.g, Thhalv10004098m.g, Thhalv10011512m.g, Thhalv10024257m.g, Thhalv10001156m.g, Thhalv10002446m.g, Thhalv10027297m.g, Thhalv10028460m.g, Thhalv10028850m.g, Thhalv10026601m.g, Thhalv10011103m.g, Thhalv10029298m.g, Thhalv10017180m.g, Thhalv10006906m.g, Thhalv10001603m.g, Thhalv10019941m.g, Thhalv10016206m.g, Thhalv10024659m.g, Thhalv10017667m.g, Thhalv10022204m.g,
Thhalv10002338m.g, Thhalv10021344m.g, Thhalv10023476m.g, Thhalv10000441m.g, Thhalv10010161m.g, Thhalv10026806m.g, Thhalv10023917m.g, Thhalv10023469m.g, Thhalv10009974m.g, Thhalv10009236m.g, Thhalv10026321m.g, Thhalv10001223m.g, Thhalv10024139m.g, Thhalv10025735m.g, Thhalv10027975m.g, Thhalv10010264m.g, Thhalv10013545m.g, Thhalv10011735m.g, Thhalv10002493m.g, Thhalv10019277m.g, Thhalv10029324m.g, Thhalv10011302m.g, Thhalv10021558m.g, Thhalv10026810m.g, Thhalv10004016m.g,
Thhalv10002771m.g, Thhalv10021626m.g, Thhalv10029053m.g, Thhalv10015792m.g, Thhalv10020996m.g, Thhalv10019443m.g, Thhalv10009423m.g, Thhalv10020508m.g, Thhalv10012394m.g, Thhalv10008695m.g, Thhalv10000675m.g, Thhalv10027121m.g, Thhalv10027017m.g, Thhalv10018171m.g, Thhalv10011572m.g, Thhalv10019468m.g, Thhalv10016012m.g, Thhalv10005332m.g, Thhalv10006980m.g, Thhalv10002661m.g, Thhalv10001101m.g, Thhalv10003667m.g, Thhalv10006358m.g, Thhalv10022340m.g, Thhalv10018296m.g,
Thhalv10019204m.g, Thhalv10015072m.g, Thhalv10000455m.g, Thhalv10014435m.g, Thhalv10000152m.g, Thhalv10007083m.g, Thhalv10017298m.g, Thhalv10000323m.g, Thhalv10023806m.g, Thhalv10016051m.g, Thhalv10002818m.g, Thhalv10007293m.g, Thhalv10022614m.g, Thhalv10014596m.g, Thhalv10022949m.g, Thhalv10014154m.g, Thhalv10028776m.g, Thhalv10017627m.g, Thhalv10028892m.g, Thhalv10000219m.g, Thhalv10026291m.g, Thhalv10004715m.g, Thhalv10000046m.g, Thhalv10014925m.g, Thhalv10010176m.g,
Thhalv10021978m.g, Thhalv10019644m.g, Thhalv10006408m.g, Thhalv10017927m.g, Thhalv10010768m.g, Thhalv10021249m.g, Thhalv10002907m.g, Thhalv10003015m.g, Thhalv10005239m.g, Thhalv10003592m.g, Thhalv10028601m.g, Thhalv10001435m.g, Thhalv10001236m.g, Thhalv10026943m.g, Thhalv10003483m.g, Thhalv10012329m.g, Thhalv10010676m.g, Thhalv10016478m.g, Thhalv10009644m.g, Thhalv10010009m.g, Thhalv10010694m.g, Thhalv10022280m.g, Thhalv10015081m.g, Thhalv10020751m.g, Thhalv10016398m.g,
Thhalv10029491m.g, Thhalv10022941m.g, Thhalv10011669m.g, Thhalv10016876m.g, Thhalv10023206m.g, Thhalv10019530m.g, Thhalv10017910m.g, Thhalv10013305m.g, Thhalv10029459m.g, Thhalv10025985m.g, Thhalv10003980m.g, Thhalv10005549m.g, Thhalv10024610m.g, Thhalv10020340m.g, Thhalv10001165m.g, Thhalv10010352m.g, Thhalv10016444m.g, Thhalv10001782m.g, Thhalv10019974m.g, Thhalv10009989m.g, Thhalv10004816m.g, Thhalv10026935m.g, Thhalv10019837m.g, Thhalv10003373m.g, Thhalv10003837m.g,
Thhalv10002799m.g, Thhalv10016233m.g, Thhalv10015380m.g, Thhalv10027031m.g, Thhalv10001815m.g, Thhalv10021313m.g, Thhalv10009715m.g, Thhalv10004289m.g, Thhalv10007310m.g, Thhalv10001374m.g, Thhalv10022117m.g, Thhalv10022123m.g, Thhalv10029518m.g, Thhalv10003353m.g, Thhalv10026181m.g, Thhalv10001114m.g, Thhalv10006561m.g, Thhalv10002802m.g, Thhalv10000865m.g, Thhalv10005463m.g, Thhalv10023613m.g, Thhalv10002414m.g, Thhalv10026668m.g, Thhalv10018947m.g, Thhalv10001843m.g,
Thhalv10023199m.g, Thhalv10016331m.g, Thhalv10019742m.g, Thhalv10025295m.g, Thhalv10027164m.g, Thhalv10008892m.g, Thhalv10026412m.g, Thhalv10029189m.g, Thhalv10012613m.g, Thhalv10022482m.g, Thhalv10027088m.g, Thhalv10013957m.g, Thhalv10029030m.g, Thhalv10024519m.g, Thhalv10029316m.g, Thhalv10003251m.g, Thhalv10024991m.g, Thhalv10017217m.g, Thhalv10008246m.g, Thhalv10027872m.g, Thhalv10022067m.g, Thhalv10025849m.g, Thhalv10010563m.g, Thhalv10009952m.g, Thhalv10024566m.g,
Thhalv10006483m.g, Thhalv10024312m.g, Thhalv10004143m.g, Thhalv10010002m.g, Thhalv10017091m.g, Thhalv10006890m.g, Thhalv10023205m.g, Thhalv10014419m.g, Thhalv10013871m.g, Thhalv10003920m.g, Thhalv10024101m.g, Thhalv10022060m.g, Thhalv10005455m.g, Thhalv10029472m.g, Thhalv10019438m.g, Thhalv10011281m.g, Thhalv10024904m.g, Thhalv10009399m.g, Thhalv10016171m.g, Thhalv10022087m.g, Thhalv10019720m.g, Thhalv10024434m.g, Thhalv10020196m.g, Thhalv10015903m.g, Thhalv10017229m.g,
Thhalv10010213m.g, Thhalv10007696m.g, Thhalv10011350m.g, Thhalv10003495m.g, Thhalv10011997m.g, Thhalv10013403m.g, Thhalv10007768m.g, Thhalv10005748m.g, Thhalv10026788m.g, Thhalv10004696m.g, Thhalv10020014m.g, Thhalv10000952m.g, Thhalv10006080m.g, Thhalv10024553m.g, Thhalv10015490m.g, Thhalv10014914m.g, Thhalv10004033m.g, Thhalv10002126m.g, Thhalv10014823m.g, Thhalv10029452m.g, Thhalv10002503m.g, Thhalv10014247m.g, Thhalv10009555m.g, Thhalv10006351m.g, Thhalv10015830m.g,
Thhalv10003489m.g, Thhalv10006464m.g, Thhalv10003677m.g, Thhalv10021927m.g, Thhalv10017998m.g, Thhalv10020346m.g, Thhalv10029530m.g, Thhalv10019856m.g, Thhalv10011017m.g, Thhalv10018624m.g, Thhalv10024335m.g, Thhalv10008683m.g, Thhalv10013191m.g, Thhalv10016145m.g, Thhalv10021291m.g, Thhalv10011277m.g, Thhalv10001790m.g, Thhalv10013475m.g, Thhalv10006629m.g, Thhalv10008985m.g, Thhalv10023619m.g, Thhalv10013258m.g, Thhalv10002467m.g, Thhalv10000880m.g, Thhalv10017956m.g,
Thhalv10014763m.g, Thhalv10019357m.g, Thhalv10016695m.g, Thhalv10013800m.g, Thhalv10000889m.g, Thhalv10002635m.g, Thhalv10019746m.g, Thhalv10009978m.g, Thhalv10024237m.g, Thhalv10015409m.g, Thhalv10022358m.g, Thhalv10010963m.g, Thhalv10001192m.g, Thhalv10018888m.g, Thhalv10005184m.g, Thhalv10027533m.g, Thhalv10016851m.g, Thhalv10026882m.g, Thhalv10011309m.g, Thhalv10017014m.g, Thhalv10020620m.g, Thhalv10027579m.g, Thhalv10027826m.g, Thhalv10009695m.g, Thhalv10027298m.g,
Thhalv10019737m.g, Thhalv10018942m.g, Thhalv10017041m.g, Thhalv10017019m.g, Thhalv10020806m.g, Thhalv10023686m.g, Thhalv10010934m.g, Thhalv10019578m.g, Thhalv10022975m.g
